Nitrotoluene degradation - Halioxenophilus aromaticivorans
KEGG pathway haro00633
Organism: Halioxenophilus aromaticivorans (Prokaryotes > Bacteria > other Gammaproteobacteria > Halioxenophilus)
Genes are placed on KEGG's reference pathway by orthology. The organism may not use every step.
Only part of this genome's gene assignments is listed here.
Class: Metabolism > Xenobiotics biodegradation and metabolism

Reactions
  2,4-Diamino-6-nitrotoluene <=> 2,4-Diamino-6-hydroxylaminotoluene (R08034, EC 1.12.99.6). Catalysed by uptake hydrogenase small subunit: R50071_31000.
